A KEGG organism pathway
Organism: Ceratina calcarata (carpenter bee) (Eukaryotes > Animals > Insects > Hymenoptera)
Genes are placed on KEGG's reference pathway by orthology. The organism may not use every step.

Reactions
* Ammonia => L-Glutamine. ATP + L-Glutamate + Ammonia <=> ADP + Orthophosphate + L-Glutamine (R00253, EC 6.3.1.2). Catalysed by glutamine synthetase: Gs2 (108631442).
* L-Glutamate <=> Ammonia. L-Glutamate + NAD+ + H2O <=> 2-Oxoglutarate + Ammonia + NADH + H+ (R00243, EC 1.4.1.3). Catalysed by glutamate dehydrogenase (NAD(P)+): Gdh (108627716).
* L-Glutamate <=> Ammonia. L-Glutamate + NADP+ + H2O <=> 2-Oxoglutarate + Ammonia + NADPH + H+ (R00248, EC 1.4.1.3). Catalysed by glutamate dehydrogenase (NAD(P)+): Gdh.
* L-Glutamine => L-Glutamate. 2 L-Glutamate + NAD+ <=> L-Glutamine + 2-Oxoglutarate + NADH + H+ (R00093, EC 1.4.1.14). Catalysed by glutamate synthase (NADH): 108629149.
* CO2 => HCO3-. HCO3- + H+ <=> CO2 + H2O (R10092, EC 4.2.1.1). Catalysed by carbonic anhydrase: 108626591, 108626592, 108626594, 108626619, 108627084, 108628816, 108631649, CAH1 (108632012), 113464562; carbonic anhydrase: CAHbeta (108622991).

The pathway described above: Nitrogen metabolism - Ceratina calcarata (carpenter bee)
KEGG pathway ccal00910
Class: Metabolism > Energy metabolism
